MapMan bin: Cellular respiration > tricarboxylic acid cycle > succinate dehydrogenase complex > components > flavoprotein component SDH1
Species: Coffea canephora
Database: MapMan bin assignment (PLAZA 5.0)
Identifier: 2.3.6.1.1
Parent bin: Cellular respiration > tricarboxylic acid cycle > succinate dehydrogenase complex > components

Genes assigned to this bin (1):
- Cc07_g09450
